# Carbohydrate metabolism > plastidial glycolysis > fructose-1,6-bisphosphate aldolase

Organism: Zoysia japonica ssp. nagirizaki
Source: MapMan bin assignment (PLAZA 5.0)

Genes assigned to this bin (4):
- Zjn_sc00005.1.g07560.1.sm.mkhc
- Zjn_sc00028.1.g01510.1.sm.mk
- Zjn_sc00031.1.g02050.1.am.mkhc
- Zjn_sc00043.1.g00500.1.sm.mkhc

Identifier: 3.12.2
Parent bin: Carbohydrate metabolism > plastidial glycolysis
